A KEGG organism pathway
Organism: Prescottella equi (Prokaryotes > Bacteria > Actinomycetota > Prescottella)
Projected from a reference pathway through KEGG orthologs, so not all of it need apply to this organism.

Reactions
  Dolichyl phosphate D-mannose + [Protein]-L-serine => (Man)1 (Ser/Thr)1. Dolichyl phosphate D-mannose + [Protein]-L-serine <=> Dolichyl phosphate + G13027 (R07620, EC 2.4.1.109). Catalysed by dolichyl-phosphate-mannose-protein mannosyltransferase: REQ_11950.

Name of this pathway: Mannose type O-glycan biosynthesis - Prescottella equi
KEGG pathway req00515
Class: Metabolism > Glycan biosynthesis and metabolism
